N(7)-methylguanine-tRNA biosynthesis in Vibrio ruber DSM 16370

Class: tRNA modification. Proteins placed by automatic annotation (unreviewed entries).

Member: tRNA (guanine(46)-N(7))-methyltransferase (EC 2.1.1.33). Genes: trmB (VR7878_03456, A0A1R4LSD0)
  guanosine(46) in tRNA + S-adenosyl-L-methionine = N(7)-methylguanosine(46) in tRNA + S-adenosyl-L-homocysteine [RHEA:42708]
